A KEGG organism pathway
Organism: Mycobacterium shottsii (Prokaryotes > Bacteria > Actinomycetota > Mycobacterium)
Derived from the reference map by orthology, which does not show that the pathway is active here.

Genes:
* ppiA (MSHO_07030): peptidyl-prolyl cis-trans isomerase [K03767; EC 5.2.1.8]

The pathway described above: Viral life cycle - HIV-1 - Mycobacterium shottsii
KEGG pathway msho03250
Class: Genetic Information Processing > Information processing in viruses
